A KEGG organism pathway
Organism: Gordonia amicalis (Prokaryotes > Bacteria > Actinomycetota > Gordonia)
Projected from a reference pathway through KEGG orthologs, so not all of it need apply to this organism.

Reaction sequence 1:
1. UDP-glucose <=> UDP-alpha-D-galactose (R00291, EC 5.1.3.2). Catalysed by UDP-glucose 4-epimerase: galE (IHQ52_01980), IHQ52_07365.
2. UDP-alpha-D-galactose <=> UDP-alpha-D-galactofuranose (R00505, EC 5.4.99.9). Catalysed by UDP-galactopyranose mutase: glf (IHQ52_03295).

Further reactions:
D-Tagatose 6-phosphate <=> D-Tagatose 1,6-bisphosphate. D-Tagatose 6-phosphate + ATP <=> D-Tagatose 1,6-bisphosphate + ADP (R03236, EC 2.7.1.11). Catalysed by 6-phosphofructokinase 2: IHQ52_08580; ATP-dependent phosphofructokinase / diphosphate-dependent phosphofructokinase: IHQ52_19660.
D-Tagatose 6-phosphate <=> D-Tagatose 1,6-bisphosphate. CTP + D-Tagatose 6-phosphate <=> CDP + D-Tagatose 1,6-bisphosphate (R03237, EC 2.7.1.11). Catalysed by 6-phosphofructokinase 2: IHQ52_08580.
D-Tagatose 6-phosphate <=> D-Tagatose 1,6-bisphosphate. UTP + D-Tagatose 6-phosphate <=> UDP + D-Tagatose 1,6-bisphosphate (R03238, EC 2.7.1.11). Catalysed by 6-phosphofructokinase 2: IHQ52_08580.
D-Tagatose 6-phosphate <=> D-Tagatose 1,6-bisphosphate. ITP + D-Tagatose 6-phosphate <=> IDP + D-Tagatose 1,6-bisphosphate (R03239, EC 2.7.1.11). Catalysed by 6-phosphofructokinase 2: IHQ52_08580.
alpha-D-Glucose <=> alpha-D-Glucose 6-phosphate. ATP + alpha-D-Glucose <=> ADP + alpha-D-Glucose 6-phosphate (R01786, EC 2.7.1.2). Catalysed by glucokinase: IHQ52_18490.
Sucrose => D-Glucose + D-Fructose. Sucrose + H2O <=> D-Fructose + D-Glucose (R00801, EC 3.2.1.20). Catalysed by alpha-glucosidase: IHQ52_17925.
D-Glucose 1-phosphate <=> UDP-glucose. UTP + D-Glucose 1-phosphate <=> Diphosphate + UDP-glucose (R00289, EC 2.7.7.9). Catalysed by UTP--glucose-1-phosphate uridylyltransferase: IHQ52_09955.
D-Glucose 1-phosphate <=> alpha-D-Glucose 6-phosphate (R00959, EC 5.4.2.2). Catalysed by phosphoglucomutase: pgm (IHQ52_20650).

This pathway is Galactose metabolism - Gordonia amicalis.
KEGG pathway gami00052
Class: Metabolism > Carbohydrate metabolism

Modules complete in this genome:
UDP-Galf biosynthesis, UDP-Glc => UDP-Galf (M01004)
